Biosynthesis of specialized proresolving mediators (SPMs)

Organism: Danio rerio
Source: Reactome R-DRE-9018678; GO: negative regulation of inflammatory response (GO:0050728)

Inferred computationally, by protein orthology, from the curated human pathway; names of forms and residue numbers follow that pathway's proteins.

Evidence (PubMed): 26339618, 23668691, 20708099, 11429545, 26546247, 27496755, 12391014, 28802833, 25359497, 23931059, 12806051, 28408222, 18240538, 19050288, 28694914, 19455748, 20813960

Parent pathway: Metabolism of lipids
Contains the pathways:
- Biosynthesis of EPA-derived SPMs
- Biosynthesis of Lipoxins (LX)
- Biosynthesis of DPA-derived SPMs
- Biosynthesis of DHA-derived SPMs
- Biosynthesis of electrophilic ω-3 PUFA oxo-derivatives

Members (sub-pathways included) (35): A0A0R4IP03, A0A8M6Z4Z2, E7FGY5, LOC103909721, Q5TZ85, alox12, alox5a, alox5ap, cyp1a, cyp2aa1, cyp2aa12, cyp2aa2, cyp2aa3, cyp2aa9, cyp2ad2, cyp2ad3, cyp2ad6, cyp2n13, cyp2p10, cyp2p6, cyp2p7, cyp2p8, cyp2v1, cyp2y3, cyp3a65, cyp3c1, cyp3c4, ephx2, gstm.1, gstm.2, gstm.3, hpgd, lta4h, ltc4s, ptgs2b